Teichoic acid biosynthesis in Clostridium thermosuccinogenes

Class: Cell wall biogenesis. Proteins placed by automatic annotation (unreviewed entries).

Member: N-acetylglucosaminyldiphosphoundecaprenol N-acetyl-beta-D-mannosaminyltransferase (EC 2.4.1.187). Genes: CDQ84_09355 (A0A2K2FJU3)
  UDP-N-acetyl-alpha-D-mannosamine + N-acetyl-alpha-D-glucosaminyl-di-trans,octa-cis-undecaprenyl diphosphate = N-acetyl-beta-D-mannosaminyl-(1->4)-N-acetyl-alpha-D-glucosaminyl di-trans,octa-cis-undecaprenyl diphosphate + UDP + H(+) [RHEA:16053]
